# Terpenoid backbone biosynthesis - Neobacillus cucumis
KEGG pathway ncm00900
Organism: Neobacillus cucumis (Prokaryotes > Bacteria > Bacilli > Neobacillus)
Projected from a reference pathway through KEGG orthologs, so not all of it need apply to this organism.
Only part of this genome's gene assignments is listed here.
Class: Metabolism > Metabolism of terpenoids and polyketides

C5 isoprenoid biosynthesis, non-mevalonate pathway (module M00096, complete in this genome):
1) D-Glyceraldehyde 3-phosphate + Pyruvate <=> 1-Deoxy-D-xylulose 5-phosphate. Pyruvate + D-Glyceraldehyde 3-phosphate <=> 1-Deoxy-D-xylulose 5-phosphate + CO2 (R05636, EC 2.2.1.7). Catalysed by 1-deoxy-D-xylulose-5-phosphate synthase: dxs (QNK12_22680).
2) 1-Deoxy-D-xylulose 5-phosphate => 2-C-Methyl-D-erythritol 4-phosphate. 2-C-Methyl-D-erythritol 4-phosphate + NADP+ <=> 1-Deoxy-D-xylulose 5-phosphate + NADPH + H+ (R05688, EC 1.1.1.267). Catalysed by 1-deoxy-D-xylulose-5-phosphate reductoisomerase: dxr (QNK12_09085).
3) 2-C-Methyl-D-erythritol 4-phosphate => 4-(Cytidine 5'-diphospho)-2-C-methyl-D-erythritol. 2-C-Methyl-D-erythritol 4-phosphate + CTP <=> 4-(Cytidine 5'-diphospho)-2-C-methyl-D-erythritol + Diphosphate (R05633, EC 2.7.7.60). Catalysed by 2-C-methyl-D-erythritol 4-phosphate cytidylyltransferase: ispD (QNK12_00545).
4) 4-(Cytidine 5'-diphospho)-2-C-methyl-D-erythritol => 2-Phospho-4-(cytidine 5'-diphospho)-2-C-methyl-D-erythritol. 4-(Cytidine 5'-diphospho)-2-C-methyl-D-erythritol + ATP <=> 2-Phospho-4-(cytidine 5'-diphospho)-2-C-methyl-D-erythritol + ADP (R05634, EC 2.7.1.148). Catalysed by 4-diphosphocytidyl-2-C-methyl-D-erythritol kinase: ispE (QNK12_00265).
5) 2-Phospho-4-(cytidine 5'-diphospho)-2-C-methyl-D-erythritol => 2-C-Methyl-D-erythritol 2,4-cyclodiphosphate. 2-Phospho-4-(cytidine 5'-diphospho)-2-C-methyl-D-erythritol <=> 2-C-Methyl-D-erythritol 2,4-cyclodiphosphate + CMP (R05637, EC 4.6.1.12). Catalysed by 2-C-methyl-D-erythritol 2,4-cyclodiphosphate synthase: ispF (QNK12_00550).
6) 2-C-Methyl-D-erythritol 2,4-cyclodiphosphate => 1-Hydroxy-2-methyl-2-butenyl 4-diphosphate. 2-C-Methyl-D-erythritol 2,4-cyclodiphosphate + 2 Reduced ferredoxin <=> 1-Hydroxy-2-methyl-2-butenyl 4-diphosphate + H2O + 2 Oxidized ferredoxin (R08689, EC 1.17.7.1). Catalysed by (E)-4-hydroxy-3-methylbut-2-enyl-diphosphate synthase: ispG (QNK12_23120). Alternatively: 1-Hydroxy-2-methyl-2-butenyl 4-diphosphate + H2O + Oxidized flavodoxin <=> 2-C-Methyl-D-erythritol 2,4-cyclodiphosphate + Reduced flavodoxin (R10859, EC 1.17.7.3). Catalysed by (E)-4-hydroxy-3-methylbut-2-enyl-diphosphate synthase: ispG.
7) 1-Hydroxy-2-methyl-2-butenyl 4-diphosphate => Isopentenyl diphosphate. 1-Hydroxy-2-methyl-2-butenyl 4-diphosphate + 2 Reduced ferredoxin + 2 H+ <=> Isopentenyl diphosphate + 2 Oxidized ferredoxin + H2O (R05884, EC 1.17.7.4). Catalysed by 4-hydroxy-3-methylbut-2-en-1-yl diphosphate reductase: QNK12_23170.
8) Isopentenyl diphosphate <=> Dimethylallyl diphosphate (R01123, EC 5.3.3.2). Catalysed by isopentenyl-diphosphate Delta-isomerase: fni (QNK12_22145).

C10-C20 isoprenoid biosynthesis, bacteria (module M00364, complete in this genome):
1) Dimethylallyl diphosphate + Isopentenyl diphosphate => Geranyl diphosphate. Dimethylallyl diphosphate + Isopentenyl diphosphate <=> Diphosphate + Geranyl diphosphate (R01658, EC 2.5.1.1). Catalysed by geranylgeranyl diphosphate synthase, type II: QNK12_22685.
2) Geranyl diphosphate + Isopentenyl diphosphate => trans,trans-Farnesyl diphosphate. Geranyl diphosphate + Isopentenyl diphosphate <=> Diphosphate + trans,trans-Farnesyl diphosphate (R02003, EC 2.5.1.10). Catalysed by geranylgeranyl diphosphate synthase, type II: QNK12_22685.
3) trans,trans-Farnesyl diphosphate + Isopentenyl diphosphate => Geranylgeranyl diphosphate. trans,trans-Farnesyl diphosphate + Isopentenyl diphosphate <=> Diphosphate + Geranylgeranyl diphosphate (R02061, EC 2.5.1.29). Catalysed by geranylgeranyl diphosphate synthase, type II: QNK12_22685.

Further reactions:
  Acetyl-CoA <=> Acetoacetyl-CoA. 2 Acetyl-CoA <=> CoA + Acetoacetyl-CoA (R00238, EC 2.3.1.9). Catalysed by acetyl-CoA C-acetyltransferase: QNK12_03320, QNK12_07770, QNK12_10330, QNK12_13985, QNK12_18865, QNK12_18925, QNK12_19900, QNK12_20605, QNK12_30425.
  1-Hydroxy-2-methyl-2-butenyl 4-diphosphate => Dimethylallyl diphosphate. Dimethylallyl diphosphate + 2 Oxidized ferredoxin + H2O <=> 1-Hydroxy-2-methyl-2-butenyl 4-diphosphate + 2 Reduced ferredoxin + 2 H+ (R08210, EC 1.17.7.4). Catalysed by 4-hydroxy-3-methylbut-2-en-1-yl diphosphate reductase: QNK12_23170.
  trans,trans-Farnesyl diphosphate => di-trans,poly-cis-Undecaprenyl diphosphate. trans,trans-Farnesyl diphosphate + 8 Isopentenyl diphosphate <=> di-trans,poly-cis-Undecaprenyl diphosphate + 8 Diphosphate (R06447, EC 2.5.1.31). Catalysed by undecaprenyl diphosphate synthase: QNK12_09075.
  trans,trans-Farnesyl diphosphate => all-trans-Heptaprenyl diphosphate. trans,trans-Farnesyl diphosphate + 4 Isopentenyl diphosphate <=> all-trans-Heptaprenyl diphosphate + 4 Diphosphate (R09247, EC 2.5.1.30). Catalysed by heptaprenyl diphosphate synthase component 1: QNK12_22010; heptaprenyl diphosphate synthase component 2: hepT (QNK12_22000).

Modules complete in this genome:
  C10-C20 isoprenoid biosynthesis, bacteria (M00364)
  C5 isoprenoid biosynthesis, non-mevalonate pathway (M00096)
